One subsystem of AGORA2 Kluyvera georgiana ATCC 51603, a genome-scale metabolic model of Kluyvera georgiana ATCC 51603, version 2.01: 3 reactions and 4 genes.
Reactions are grouped by the subsystem they have in other AGORA2 strains.

1. Superoxide Dismutase, EC 1.15.1.1
   2 H+ + 2 superoxide => Hydrogen peroxide + O2  (cytoplasm)
   Genes: M989_RS00265 or M989_RS12490

2. hydrogen peroxide reductase (thioredoxin), EC 1.11.1.7
   Hydrogen peroxide + Reduced thioredoxin => 2 H2O + Oxidized thioredoxin  (cytoplasm)
   Genes: M989_RS14260

3. Hydrogen-Peroxide:Hydrogen-Peroxide Oxidoreductase Ec:1.11.1.6
   2 Hydrogen peroxide => 2 H2O + O2  (cytoplasm)
   Genes: M989_RS00100

Genes: M989_RS00265, M989_RS12490, M989_RS14260, M989_RS00100

Subsystem: ROS detoxification